Organism: Cettia cetti. Proteins placed by automatic annotation (unreviewed entries).

Sub-pathway: UDP-alpha-D-glucuronate from UDP-alpha-D-glucose
Step 1 of 1: UDP-glucose 6-dehydrogenase (EC 1.1.1.22). Genes: Ugdh (CETCET_R13867, A0A7L3QQ60)
  UDP-alpha-D-glucose + 2 NAD(+) + H2O = UDP-alpha-D-glucuronate + 2 NADH + 3 H(+) [RHEA:23596]

Pathway: UDP-alpha-D-glucuronate biosynthesis (nucleotide-sugar biosynthesis) in Cettia cetti.
